# RNA processing > RNA modification > tRNA methylation > TRM6-TRM61 tRNA adenosine-methyltransferase complex > component TRM6

Organism: Brassica rapa
Source: MapMan bin assignment (PLAZA 5.0)

Genes assigned to this bin (2):
- BraA04t18860Z
- BraA03t11740Z

Identifier: 16.5.7.1.2
Parent bin: RNA processing > RNA modification > tRNA methylation > TRM6-TRM61 tRNA adenosine-methyltransferase complex
